Pathway: Pyrimidine metabolism - Maylandia zebra (zebra mbuna)
KEGG pathway mze00240
Organism: Maylandia zebra (zebra mbuna) (Eukaryotes > Animals > Fishes > other Teleostei)
Derived from the reference map by orthology, which does not show that the pathway is active here.
Class: Metabolism > Nucleotide metabolism

Pyrimidine degradation, uracil => beta-alanine, thymine => 3-aminoisobutanoate (module M00046, complete in this genome):
(1) Uracil <=> 5,6-Dihydrouracil. 5,6-Dihydrouracil + NADP+ <=> Uracil + NADPH + H+ (R00978, EC 1.3.1.2). Catalysed by dihydropyrimidine dehydrogenase (NADP+): dpydb (101482026).
(2) 5,6-Dihydrouracil <=> 3-Ureidopropionate. 5,6-Dihydrouracil + H2O <=> 3-Ureidopropionate (R02269, EC 3.5.2.2). Catalysed by dihydropyrimidinase: dpys (101470762).
(3) 3-Ureidopropionate => beta-Alanine. 3-Ureidopropionate + H2O <=> beta-Alanine + CO2 + Ammonia (R00905, EC 3.5.1.6). Catalysed by beta-ureidopropionase: upb1 (101474175).
(4) New starting compound: Thymine <=> (R)-5,6-Dihydrothymine. (R)-5,6-Dihydrothymine + NADP+ <=> Thymine + NADPH + H+ (R01415, EC 1.3.1.2). Catalysed by dihydropyrimidine dehydrogenase (NADP+): dpydb.
(5) (R)-5,6-Dihydrothymine <=> (R)-3-Ureidoisobutyrate. (R)-5,6-Dihydrothymine + H2O <=> (R)-3-Ureidoisobutyrate (R03055, EC 3.5.2.2). Catalysed by dihydropyrimidinase: dpys.
(6) (R)-3-Ureidoisobutyrate => (R)-3-Amino-2-methylpropanoate. (R)-3-Ureidoisobutyrate + H2O <=> (R)-3-Amino-2-methylpropanoate + CO2 + Ammonia (R04666, EC 3.5.1.6). Catalysed by beta-ureidopropionase: upb1.

Pyrimidine deoxyribonucleotide biosynthesis, UDP => dTTP (module M00938, complete in this genome):
(1) UDP => dUDP. dUDP + Thioredoxin disulfide + H2O <=> Thioredoxin + UDP (R02018, EC 1.17.4.1). Catalysed by ribonucleoside-diphosphate reductase subunit M1: 101476861, 101481005; ribonucleoside-diphosphate reductase subunit M2: 101468603, 101469208, rrm2b (101479048).
(2) dUDP <=> dUTP. ATP + dUDP <=> ADP + dUTP (R02331, EC 2.7.4.6). Catalysed by nucleoside-diphosphate kinase: nme6 (101471137), 101471779, nme7 (101472246), nme4 (101483765), nme2a (101487835); adenylate/nucleoside-diphosphate kinase: ak9 (101465327).
(3) dUTP => dUMP. dUTP + H2O <=> dUMP + Diphosphate (R02100, EC 3.6.1.23). Catalysed by dUTP diphosphatase: dut (101473379).
(4) dUMP => dTMP. dUMP + 5,10-Methylenetetrahydrofolate <=> Dihydrofolate + dTMP (R02101, EC 2.1.1.45). Catalysed by thymidylate synthase: tyms (101480940).
(5) dTMP => dTDP. ATP + dTMP <=> ADP + dTDP (R02094, EC 2.7.4.9). Catalysed by dTMP kinase: dtymk (101482528).
(6) dTDP <=> dTTP. ATP + dTDP <=> ADP + dTTP (R02093, EC 2.7.4.6). Catalysed by nucleoside-diphosphate kinase: nme6, 101471779, nme7, nme4, nme2a; adenylate/nucleoside-diphosphate kinase: ak9.

Pyrimidine ribonucleotide biosynthesis, UMP => UDP/UTP,CDP/CTP (module M00052, complete in this genome):
(1) UMP <=> UDP. ATP + UMP <=> ADP + UDP (R00158, EC 2.7.4.14). Catalysed by UMP-CMP kinase: cmpk1 (101481811); UMP-CMP kinase 2, mitochondrial: cmpk2 (101468245).
(2) UDP <=> UTP. ATP + UDP <=> ADP + UTP (R00156, EC 2.7.4.6). Catalysed by nucleoside-diphosphate kinase: nme6, 101471779, nme7, nme4, nme2a; adenylate/nucleoside-diphosphate kinase: ak9.
(3) UTP => CTP. ATP + UTP + Ammonia <=> ADP + Orthophosphate + CTP (R00571, EC 6.3.4.2). Catalysed by CTP synthase: 101470113, ctps1a (101479761). Alternatively: ATP + UTP + L-Glutamine + H2O <=> ADP + Orthophosphate + CTP + L-Glutamate (R00573, EC 6.3.4.2). Catalysed by CTP synthase: 101470113, ctps1a.
(4) CTP <=> CDP. ATP + CDP <=> ADP + CTP (R00570, EC 2.7.4.6). Catalysed by nucleoside-diphosphate kinase: nme6, 101471779, nme7, nme4, nme2a; adenylate/nucleoside-diphosphate kinase: ak9.

Deoxyribonucleotide biosynthesis, ADP/GDP/CDP/UDP => dATP/dGTP/dCTP/dUTP (module M00053, complete in this genome):
(1) ADP => dADP. dADP + Thioredoxin disulfide + H2O <=> Thioredoxin + ADP (R02017, EC 1.17.4.1). Catalysed by ribonucleoside-diphosphate reductase subunit M1: 101476861, 101481005; ribonucleoside-diphosphate reductase subunit M2: 101468603, 101469208, rrm2b.
(2) dADP => dATP. ATP + dADP <=> ADP + dATP (R01137, EC 2.7.4.6). Catalysed by nucleoside-diphosphate kinase: nme6, 101471779, nme7, nme4, nme2a; adenylate/nucleoside-diphosphate kinase: ak9.
(3) New starting compound: GDP => dGDP. dGDP + Thioredoxin disulfide + H2O <=> GDP + Thioredoxin (R02019, EC 1.17.4.1). Catalysed by ribonucleoside-diphosphate reductase subunit M1: 101476861, 101481005; ribonucleoside-diphosphate reductase subunit M2: 101468603, 101469208, rrm2b.
(4) dGDP => dGTP. ATP + dGDP <=> ADP + dGTP (R01857, EC 2.7.4.6). Catalysed by nucleoside-diphosphate kinase: nme6, 101471779, nme7, nme4, nme2a; adenylate/nucleoside-diphosphate kinase: ak9.
(5) New starting compound: CDP => dCDP. dCDP + Thioredoxin disulfide + H2O <=> Thioredoxin + CDP (R02024, EC 1.17.4.1). Catalysed by ribonucleoside-diphosphate reductase subunit M1: 101476861, 101481005; ribonucleoside-diphosphate reductase subunit M2: 101468603, 101469208, rrm2b.
(6) dCDP <=> dCTP. ATP + dCDP <=> ADP + dCTP (R02326, EC 2.7.4.6). Catalysed by nucleoside-diphosphate kinase: nme6, 101471779, nme7, nme4, nme2a; adenylate/nucleoside-diphosphate kinase: ak9.
(7) New starting compound: UDP => dUDP. Reaction R02018 (101476861, 101481005, 101468603, 101469208, rrm2b), as in step 1 of module M00938.
(8) dUDP <=> dUTP. Reaction R02331 (nme6, 101471779, nme7, nme4, nme2a, ak9), as in step 2 of module M00938.

De novo pyrimidine biosynthesis, glutamine (+ PRPP) => UMP (module M00051, partly present):
(1) L-Glutamine => Carbamoyl phosphate. 2 ATP + L-Glutamine + HCO3- + H2O <=> 2 ADP + Orthophosphate + L-Glutamate + Carbamoyl phosphate (R00575, EC 6.3.5.5). Catalysed by carbamoyl-phosphate synthase / aspartate carbamoyltransferase / dihydroorotase: cad (101477088), 143416171.
(2) Carbamoyl phosphate => N-Carbamoyl-L-aspartate. Carbamoyl phosphate + L-Aspartate <=> Orthophosphate + N-Carbamoyl-L-aspartate (R01397, EC 2.1.3.2). Catalysed by carbamoyl-phosphate synthase / aspartate carbamoyltransferase / dihydroorotase: cad, 143416171.
(3) N-Carbamoyl-L-aspartate <=> (S)-Dihydroorotate. (S)-Dihydroorotate + H2O <=> N-Carbamoyl-L-aspartate (R01993, EC 3.5.2.3). Catalysed by carbamoyl-phosphate synthase / aspartate carbamoyltransferase / dihydroorotase: cad, 143416171.
(4) (S)-Dihydroorotate <=> Orotate. (S)-Dihydroorotate + Quinone <=> Orotate + Hydroquinone (R01868, EC 1.3.5.2). Catalysed by dihydroorotate dehydrogenase: dhodh (101466007).
(5) Orotate + 5-Phospho-alpha-D-ribose 1-diphosphate <=> Orotidine 5'-phosphate. Orotidine 5'-phosphate + Diphosphate <=> Orotate + 5-Phospho-alpha-D-ribose 1-diphosphate (R01870, EC 2.4.2.10). Catalysed by uridine monophosphate synthetase: umps (101472693), 106676566.
(6) Orotidine 5'-phosphate => UMP. Orotidine 5'-phosphate <=> UMP + CO2 (R00965, EC 4.1.1.23). Catalysed by uridine monophosphate synthetase: umps, 106676566.

Further reactions:
- UMP => Uridine. UMP + H2O <=> Uridine + Orthophosphate (R00963, EC 3.1.3.5). Catalysed by 5'-nucleotidase: nt5c1bb (101468566), nt5c2b (101472271), nt5m (101475365), nt5c2a (101476423), 101482474, nt5c1aa (101485396), 101486806, nt5c2l1 (101487870), 106675694, 112429805, 112432319, 112432320, 112432930, 143414137; 5'-nucleotidase: 101464742, nt5e (101483400), 112430637.
- Uridine => UMP. ATP + Uridine <=> ADP + UMP (R00964, EC 2.7.1.48). Catalysed by uridine kinase: uck1 (101463623), si:ch211-243j20.2 (101466690), uck2a (101473239), uckl1a (101476695), uckl1b (101478287), uck2b (101481213).
- Uracil <=> Pseudouridine 5'-phosphate. Uracil + D-Ribose 5-phosphate <=> Pseudouridine 5'-phosphate + H2O (R01055, EC 4.2.1.70). Catalysed by pseudouridylate synthase / pseudouridine kinase: zgc:136858 (101471709).
- Uridine => UMP. UTP + Uridine <=> UDP + UMP (R00967). Catalysed by uridine kinase: uck1, si:ch211-243j20.2, uck2a, uckl1a, uckl1b, uck2b.
- Uridine => UMP. GTP + Uridine <=> GDP + UMP (R00968, EC 2.7.1.48). Catalysed by uridine kinase: uck1, si:ch211-243j20.2, uck2a, uckl1a, uckl1b, uck2b.
- Uridine => UMP. ITP + Uridine <=> IDP + UMP (R00970). Catalysed by uridine kinase: uck1, si:ch211-243j20.2, uck2a, uckl1a, uckl1b, uck2b.
- Uridine <=> Uracil. Uridine + Orthophosphate <=> Uracil + alpha-D-Ribose 1-phosphate (R01876, EC 2.4.2.3). Catalysed by uridine phosphorylase: upp1 (101471226), upp2 (101472253).
- Uridine => UMP. dGTP + Uridine <=> dGDP + UMP (R01880). Catalysed by uridine kinase: uck1, si:ch211-243j20.2, uck2a, uckl1a, uckl1b, uck2b.
- Uridine => UMP. dTTP + Uridine <=> dTDP + UMP (R02097). Catalysed by uridine kinase: uck1, si:ch211-243j20.2, uck2a, uckl1a, uckl1b, uck2b.
- Uridine => UMP. dCTP + Uridine <=> dCDP + UMP (R02327). Catalysed by uridine kinase: uck1, si:ch211-243j20.2, uck2a, uckl1a, uckl1b, uck2b.
- Uridine => UMP. dUTP + Uridine <=> dUDP + UMP (R02332). Catalysed by uridine kinase: uck1, si:ch211-243j20.2, uck2a, uckl1a, uckl1b, uck2b.
- UDP => UMP. UDP + H2O <=> UMP + Orthophosphate (R00155, EC 3.6.1.5, 3.6.1.6). Catalysed by apyrase: entpd3 (101473382), entpd1 (101487105); ectonucleoside triphosphate diphosphohydrolase 5/6: entpd6 (101470512), entpd5b (101481315), entpd5a (101483235); soluble calcium-activated nucleotidase 1: cant1a (101466916), cant1b (101480607); ectonucleoside triphosphate diphosphohydrolase 4: entpd4 (101474178), 112430046.
- dUMP => dUDP. ATP + dUMP <=> ADP + dUDP (R02098, EC 2.7.4.9). Catalysed by dTMP kinase: dtymk.
- dUMP => Deoxyuridine. dUMP + H2O <=> Deoxyuridine + Orthophosphate (R02102, EC 3.1.3.5, 3.1.3.89). Catalysed by 5'-nucleotidase: nt5c1bb, nt5c2b, nt5m, nt5c2a, 101482474, nt5c1aa, 101486806, nt5c2l1, 106675694, 112429805, 112432319, 112432320, 112432930, 143414137; 5'-deoxynucleotidase: hddc2 (101479576); 5'-nucleotidase: 101464742, nt5e, 112430637.
- Deoxyuridine => dUMP. ATP + Deoxyuridine <=> ADP + dUMP (R02099, EC 2.7.1.21). Catalysed by thymidine kinase: tk2 (101474285), tk1 (101481776).
- Deoxyuridine <=> Uracil. Deoxyuridine + Orthophosphate <=> Uracil + 2-Deoxy-D-ribose 1-phosphate (R02484, EC 2.4.2.3, 2.4.2.4). Catalysed by uridine phosphorylase: upp1, upp2; thymidine phosphorylase: tymp (101472881).
- dTMP => Thymidine. dTMP + H2O <=> Thymidine + Orthophosphate (R01569, EC 3.1.3.5, 3.1.3.89). Catalysed by 5'-nucleotidase: nt5c1bb, nt5c2b, nt5m, nt5c2a, 101482474, nt5c1aa, 101486806, nt5c2l1, 106675694, 112429805, 112432319, 112432320, 112432930, 143414137; 5'-deoxynucleotidase: hddc2; 5'-nucleotidase: 101464742, nt5e, 112430637.
- Thymidine => dTMP. ATP + Thymidine <=> ADP + dTMP (R01567, EC 2.7.1.21). Catalysed by thymidine kinase: tk2, tk1.
- Thymidine <=> Thymine + 2-Deoxy-D-ribose 1-phosphate. Thymidine + Orthophosphate <=> Thymine + 2-Deoxy-D-ribose 1-phosphate (R01570, EC 2.4.2.4). Catalysed by thymidine phosphorylase: tymp.
- dTDP => dTMP. dTDP + H2O <=> dTMP + Orthophosphate (R02092, EC 3.6.1.5). Catalysed by apyrase: entpd3, entpd1.
- dTTP => dTDP. dTTP + H2O <=> dTDP + Orthophosphate (R02095, EC 3.6.1.5). Catalysed by apyrase: entpd3, entpd1.
- dTTP => dTMP. dTTP + H2O <=> dTMP + Diphosphate (R11323, EC 3.6.1.9, 3.6.1.-). Catalysed by ectonucleotide pyrophosphatase/phosphodiesterase family member 1/3: enpp1 (101481260), 101481448; putative bifunctional nucleoside triphosphate pyrophosphatase / methyltransferase: asmtl (101472013).
- UTP => UDP. UTP + H2O <=> UDP + Orthophosphate (R00159, EC 3.6.1.5). Catalysed by apyrase: entpd3, entpd1.
- UTP => UMP. UTP + H2O <=> UMP + Diphosphate (R00662, EC 3.6.1.9, 3.6.1.-). Catalysed by ectonucleotide pyrophosphatase/phosphodiesterase family member 1/3: enpp1, 101481448; putative bifunctional nucleoside triphosphate pyrophosphatase / methyltransferase: asmtl.
- CTP => CMP. CTP + H2O <=> CMP + Diphosphate (R00515, EC 3.6.1.9, 3.6.1.-). Catalysed by ectonucleotide pyrophosphatase/phosphodiesterase family member 1/3: enpp1, 101481448; putative bifunctional nucleoside triphosphate pyrophosphatase / methyltransferase: asmtl.
- Cytidine => CMP. ATP + Cytidine <=> ADP + CMP (R00513, EC 2.7.1.48). Catalysed by uridine kinase: uck1, si:ch211-243j20.2, uck2a, uckl1a, uckl1b, uck2b.
- CMP => Cytidine. CMP + H2O <=> Cytidine + Orthophosphate (R00511, EC 3.1.3.5, 3.1.3.91). Catalysed by 5'-nucleotidase: nt5c1bb, nt5c2b, nt5m, nt5c2a, 101482474, nt5c1aa, 101486806, nt5c2l1, 106675694, 112429805, 112432319, 112432320, 112432930, 143414137; 5'-nucleotidase: 101464742, nt5e, 112430637; 7-methylguanosine nucleotidase: 101468929, nt5c3a (101482837), nt5c3b (101485631).
- Cytidine => CMP. UTP + Cytidine <=> UDP + CMP (R00516). Catalysed by uridine kinase: uck1, si:ch211-243j20.2, uck2a, uckl1a, uckl1b, uck2b.
- CMP <=> CDP. ATP + CMP <=> ADP + CDP (R00512, EC 2.7.4.14). Catalysed by UMP-CMP kinase: cmpk1; UMP-CMP kinase 2, mitochondrial: cmpk2.
- CDP => CMP. CDP + H2O <=> CMP + Orthophosphate (R00514, EC 3.6.1.5). Catalysed by apyrase: entpd3, entpd1.
- dCTP => dCMP. dCTP + H2O <=> dCMP + Diphosphate (R01668, EC 3.6.1.12). Catalysed by dCTP diphosphatase: dctpp1 (101486589).
- dCMP => dUMP. dCMP + H2O <=> dUMP + Ammonia (R01663, EC 3.5.4.12). Catalysed by dCMP deaminase: 101478712.
- dCMP => Deoxycytidine. dCMP + H2O <=> Deoxycytidine + Orthophosphate (R01664, EC 3.1.3.5, 3.1.3.89). Catalysed by 5'-nucleotidase: nt5c1bb, nt5c2b, nt5m, nt5c2a, 101482474, nt5c1aa, 101486806, nt5c2l1, 106675694, 112429805, 112432319, 112432320, 112432930, 143414137; 5'-deoxynucleotidase: hddc2; 5'-nucleotidase: 101464742, nt5e, 112430637.
- Deoxycytidine => dCMP. ATP + Deoxycytidine <=> ADP + dCMP (R01666, EC 2.7.1.74). Catalysed by deoxycitidine/deoxyadenosine/deoxyguanosine kinase: zgc:110540 (101465766), dck (101485167).
- dCMP <=> dCDP. ATP + dCMP <=> ADP + dCDP (R01665, EC 2.7.4.14). Catalysed by UMP-CMP kinase: cmpk1; UMP-CMP kinase 2, mitochondrial: cmpk2.
- 2'-Deoxy-5-hydroxymethylcytidine-5'-diphosphate => 2'-Deoxy-5-hydroxymethylcytidine-5'-triphosphate. 2'-Deoxy-5-hydroxymethylcytidine-5'-diphosphate + ATP <=> 2'-Deoxy-5-hydroxymethylcytidine-5'-triphosphate + ADP (R00139, EC 2.7.4.6). Catalysed by nucleoside-diphosphate kinase: nme6, 101471779, nme7, nme4, nme2a.
- Deoxycytidine => Deoxyuridine. Deoxycytidine + H2O <=> Deoxyuridine + Ammonia (R02485, EC 3.5.4.5). Catalysed by cytidine deaminase: zgc:103586 (101475882), cda (101485793).
- Cytidine => CMP. GTP + Cytidine <=> GDP + CMP (R00517, EC 2.7.1.48). Catalysed by uridine kinase: uck1, si:ch211-243j20.2, uck2a, uckl1a, uckl1b, uck2b.
- Cytidine => CMP. dATP + Cytidine <=> dADP + CMP (R01548). Catalysed by uridine kinase: uck1, si:ch211-243j20.2, uck2a, uckl1a, uckl1b, uck2b.
- Cytidine => Uridine. Cytidine + H2O <=> Uridine + Ammonia (R01878, EC 3.5.4.5). Catalysed by cytidine deaminase: zgc:103586, cda.
- Cytidine => CMP. dGTP + Cytidine <=> dGDP + CMP (R02091). Catalysed by uridine kinase: uck1, si:ch211-243j20.2, uck2a, uckl1a, uckl1b, uck2b.
- Cytidine => CMP. dCTP + Cytidine <=> dCDP + CMP (R02371). Catalysed by uridine kinase: uck1, si:ch211-243j20.2, uck2a, uckl1a, uckl1b, uck2b.
- Cytidine => CMP. dUTP + Cytidine <=> dUDP + CMP (R02372). Catalysed by uridine kinase: uck1, si:ch211-243j20.2, uck2a, uckl1a, uckl1b, uck2b.
- CTP => CDP. CTP + H2O <=> CDP + Orthophosphate (R00569, EC 3.6.1.5). Catalysed by apyrase: entpd3, entpd1.
- P1,P4-Bis(5'-uridyl) tetraphosphate => UTP. P1,P4-Bis(5'-uridyl) tetraphosphate + H2O <=> UTP + UMP (R00969, EC 3.6.1.17). Catalysed by bis(5'-nucleosidyl)-tetraphosphatase: nudt2 (101464848).
- Pseudouridine => Pseudouridine 5'-phosphate. ATP + Pseudouridine <=> ADP + Pseudouridine 5'-phosphate (R03315, EC 2.7.1.83). Catalysed by pseudouridylate synthase / pseudouridine kinase: zgc:136858.

Modules complete in this genome:
- Pyrimidine degradation, uracil => beta-alanine, thymine => 3-aminoisobutanoate (M00046)
- Pyrimidine ribonucleotide biosynthesis, UMP => UDP/UTP,CDP/CTP (M00052)
- Deoxyribonucleotide biosynthesis, ADP/GDP/CDP/UDP => dATP/dGTP/dCTP/dUTP (M00053)
- Pyrimidine deoxyribonucleotide biosynthesis, UDP => dTTP (M00938)
